Carbon fixation in photosynthetic organisms - Naumovozyma castellii
KEGG pathway ncs00710
Organism: Naumovozyma castellii (Eukaryotes > Fungi > Ascomycetes > Saccharomycetes)
Projected from a reference pathway through KEGG orthologs, so not all of it need apply to this organism.
Class: Metabolism > Energy metabolism

Reductive pentose phosphate cycle (Calvin cycle) (module M00165, partly present):
(1) CO2 + D-Ribulose 1,5-bisphosphate => 3-Phospho-D-glycerate. Reaction R00024. No gene is listed for this step.
(2) 3-Phospho-D-glycerate => 3-Phospho-D-glyceroyl phosphate. ATP + 3-Phospho-D-glycerate <=> ADP + 3-Phospho-D-glyceroyl phosphate (R01512, EC 2.7.2.3). Catalysed by phosphoglycerate kinase: NCAS0A08560 (NCAS_0A08560), NCAS0G03180 (NCAS_0G03180).
(3) 3-Phospho-D-glyceroyl phosphate => D-Glyceraldehyde 3-phosphate. D-Glyceraldehyde 3-phosphate + Orthophosphate + NAD+ <=> 3-Phospho-D-glyceroyl phosphate + NADH + H+ (R01061, EC 1.2.1.12). Catalysed by glyceraldehyde 3-phosphate dehydrogenase (phosphorylating): NCAS0A07140 (NCAS_0A07140), NCAS0A10810 (NCAS_0A10810), NCAS0D01840 (NCAS_0D01840), NCAS0F04110 (NCAS_0F04110).
(4) D-Glyceraldehyde 3-phosphate <=> Glycerone phosphate (R01015, EC 5.3.1.1). Catalysed by triosephosphate isomerase (TIM): NCAS0A10740 (NCAS_0A10740).
(5) D-Glyceraldehyde 3-phosphate + Glycerone phosphate => D-Fructose 1,6-bisphosphate. D-Fructose 1,6-bisphosphate <=> Glycerone phosphate + D-Glyceraldehyde 3-phosphate (R01068, EC 4.1.2.13). Catalysed by fructose-bisphosphate aldolase, class II: NCAS0H02920 (NCAS_0H02920).
(6) D-Fructose 1,6-bisphosphate => D-Fructose 6-phosphate. D-Fructose 1,6-bisphosphate + H2O <=> D-Fructose 6-phosphate + Orthophosphate (R00762, EC 3.1.3.11). Catalysed by fructose-1,6-bisphosphatase I: NCAS0J01330 (NCAS_0J01330).
(7) D-Fructose 6-phosphate + D-Glyceraldehyde 3-phosphate <=> D-Erythrose 4-phosphate + D-Xylulose 5-phosphate (R01067, EC 2.2.1.1). Catalysed by transketolase: NCAS0A11230 (NCAS_0A11230), NCAS0I01030 (NCAS_0I01030).
(8) D-Erythrose 4-phosphate + Glycerone phosphate => Sedoheptulose 1,7-bisphosphate. Sedoheptulose 1,7-bisphosphate <=> Glycerone phosphate + D-Erythrose 4-phosphate (R01829, EC 4.1.2.13). Catalysed by fructose-bisphosphate aldolase, class II: NCAS0H02920.
(9) From the product of step 7: D-Erythrose 4-phosphate + D-Fructose 6-phosphate => Sedoheptulose 7-phosphate + D-Glyceraldehyde 3-phosphate. Sedoheptulose 7-phosphate + D-Glyceraldehyde 3-phosphate <=> D-Erythrose 4-phosphate + D-Fructose 6-phosphate (R08575, EC 2.2.1.2). Catalysed by transaldolase: NCAS0A02150 (NCAS_0A02150), NCAS0J01140 (NCAS_0J01140).
(10) From the product of step 8: Sedoheptulose 1,7-bisphosphate => Sedoheptulose 7-phosphate. Reaction R01845. No gene is listed for this step.
(11) Sedoheptulose 7-phosphate + D-Glyceraldehyde 3-phosphate <=> D-Ribose 5-phosphate + D-Xylulose 5-phosphate (R01641, EC 2.2.1.1). Catalysed by transketolase: NCAS0A11230, NCAS0I01030.
(12) D-Ribose 5-phosphate <=> D-Ribulose 5-phosphate (R01056, EC 5.3.1.6). Catalysed by ribose 5-phosphate isomerase A: NCAS0B06770 (NCAS_0B06770).
(13) From the product of step 11: D-Xylulose 5-phosphate => D-Ribulose 5-phosphate. D-Ribulose 5-phosphate <=> D-Xylulose 5-phosphate (R01529, EC 5.1.3.1). Catalysed by ribulose-phosphate 3-epimerase: NCAS0A09680 (NCAS_0A09680).
(14) D-Ribulose 5-phosphate => D-Ribulose 1,5-bisphosphate. Reaction R01523. No gene is listed for this step.

C4-dicarboxylic acid cycle, phosphoenolpyruvate carboxykinase type (module M00170, partly present):
(1) Phosphoenolpyruvate => Oxaloacetate. Reaction R00345. No gene is listed for this step.
(2) Oxaloacetate <=> L-Aspartate. L-Aspartate + 2-Oxoglutarate <=> Oxaloacetate + L-Glutamate (R00355, EC 2.6.1.1). Catalysed by aspartate aminotransferase, cytoplasmic: NCAS0A04170 (NCAS_0A04170); aspartate aminotransferase, mitochondrial: NCAS0A05730 (NCAS_0A05730).
(3) L-Aspartate <=> Oxaloacetate. Reaction R00355 (NCAS0A04170, NCAS0A05730), as in step 2 of module M00170.
(4) Oxaloacetate => Phosphoenolpyruvate. ATP + Oxaloacetate <=> ADP + Phosphoenolpyruvate + CO2 (R00341, EC 4.1.1.49). Catalysed by phosphoenolpyruvate carboxykinase (ATP): NCAS0A03160 (NCAS_0A03160).

Further reactions:
- Oxaloacetate => (S)-Malate. (S)-Malate + NAD+ <=> Oxaloacetate + NADH + H+ (R00342, EC 1.1.1.37). Catalysed by malate dehydrogenase: NCAS0A04020 (NCAS_0A04020), NCAS0C04560 (NCAS_0C04560), NCAS0H03320 (NCAS_0H03320).
- Pyruvate <=> L-Alanine. L-Alanine + 2-Oxoglutarate <=> Pyruvate + L-Glutamate (R00258, EC 2.6.1.2). Catalysed by alanine transaminase: NCAS0B03840 (NCAS_0B03840), NCAS0B05020 (NCAS_0B05020).
